A KEGG organism pathway
Organism: Neisseria bacilliformis (Prokaryotes > Bacteria > Betaproteobacteria > Neisseria)
Derived from the reference map by orthology, which does not show that the pathway is active here.

Genes
secD (H3L91_08625): protein translocase subunit SecD [K03072]
secF (H3L91_08630): protein translocase subunit SecF [K03074]
secE (H3L91_02315): preprotein translocase subunit SecE [K03073]
secG (H3L91_06405): preprotein translocase subunit SecG [K03075]
secY (H3L91_01945): preprotein translocase subunit SecY [K03076]
yajC (H3L91_08620): preprotein translocase subunit YajC [K03210]
yidC (H3L91_12130): membrane protein insertase YidC [K03217]
secA (H3L91_06080): preprotein translocase subunit SecA [K03070; EC 7.4.2.8]
ftsY (H3L91_00155): signal recognition particle-docking protein FtsY [K03110]
secB (H3L91_02240): protein-export chaperone SecB [K03071]
ffh (H3L91_11720): signal recognition particle protein [K03106; EC 3.6.5.4]
tatA (H3L91_09320): Sec-independent protein translocase subunit TatA [K03116]
tatB (H3L91_09315): twin-arginine translocase subunit TatB [K03117]
tatC (H3L91_09310): twin-arginine translocase subunit TatC [K03118]

Name of this pathway: Bacterial secretion system - Neisseria bacilliformis
KEGG pathway nbc03070
Class: Environmental Information Processing > Membrane transport
